A KEGG organism pathway
Organism: Candidatus Xiphinematobacter sp. Idaho Grape (Prokaryotes > Bacteria > Verrucomicrobiota > Xiphinematobacter)
The steps and any description are KEGG's general ones. This genome's genes are matched to them by orthology.

[Reactions]
L-Tyrosine => L-Tyrosyl-tRNA(Tyr). ATP + L-Tyrosine + tRNA(Tyr) <=> AMP + Diphosphate + L-Tyrosyl-tRNA(Tyr) (R02918, EC 6.1.1.1). Catalysed by tyrosyl-tRNA synthetase: tyrS (AMD24_00063).
L-Alanine => L-Alanyl-tRNA. ATP + L-Alanine + tRNA(Ala) <=> AMP + Diphosphate + L-Alanyl-tRNA (R03038, EC 6.1.1.7). Catalysed by alanyl-tRNA synthetase: alaS (AMD24_00006).
L-Arginine => L-Arginyl-tRNA(Arg). ATP + L-Arginine + tRNA(Arg) <=> AMP + Diphosphate + L-Arginyl-tRNA(Arg) (R03646, EC 6.1.1.19). Catalysed by arginyl-tRNA synthetase: argS (AMD24_00170).
L-Asparaginyl-tRNA(Asn) => L-Aspartyl-tRNA(Asn). L-Asparaginyl-tRNA(Asn) + L-Glutamate + Orthophosphate + ADP <=> L-Aspartyl-tRNA(Asn) + L-Glutamine + ATP + H2O (R04212, EC 6.3.5.6). Catalysed by aspartyl-tRNA(Asn)/glutamyl-tRNA(Gln) amidotransferase subunit A: gatA (AMD24_00136); aspartyl-tRNA(Asn)/glutamyl-tRNA(Gln) amidotransferase subunit B: gatB (AMD24_00168); aspartyl-tRNA(Asn)/glutamyl-tRNA(Gln) amidotransferase subunit C: gatC (AMD24_00135).
L-Cysteine => L-Cysteinyl-tRNA(Cys). ATP + L-Cysteine + tRNA(Cys) <=> AMP + Diphosphate + L-Cysteinyl-tRNA(Cys) (R03650, EC 6.1.1.16). Catalysed by cysteinyl-tRNA synthetase: cysS (AMD24_00563).
Glutaminyl-tRNA => L-Glutamyl-tRNA(Gln). Glutaminyl-tRNA + L-Glutamate + Orthophosphate + ADP <=> L-Glutamyl-tRNA(Gln) + L-Glutamine + ATP + H2O (R03905, EC 6.3.5.7). Catalysed by aspartyl-tRNA(Asn)/glutamyl-tRNA(Gln) amidotransferase subunit A: gatA; aspartyl-tRNA(Asn)/glutamyl-tRNA(Gln) amidotransferase subunit B: gatB; aspartyl-tRNA(Asn)/glutamyl-tRNA(Gln) amidotransferase subunit C: gatC.
Glycine => Glycyl-tRNA(Gly). ATP + Glycine + tRNA(Gly) <=> AMP + Diphosphate + Glycyl-tRNA(Gly) (R03654, EC 6.1.1.14). Catalysed by glycyl-tRNA synthetase: glyQS (AMD24_00821).
L-Histidine => L-Histidyl-tRNA(His). ATP + L-Histidine + tRNA(His) <=> AMP + Diphosphate + L-Histidyl-tRNA(His) (R03655, EC 6.1.1.21). Catalysed by histidyl-tRNA synthetase: hisS (AMD24_00673).
L-Isoleucine => L-Isoleucyl-tRNA(Ile). ATP + L-Isoleucine + tRNA(Ile) <=> AMP + Diphosphate + L-Isoleucyl-tRNA(Ile) (R03656, EC 6.1.1.5). Catalysed by isoleucyl-tRNA synthetase: ileS (AMD24_00844).
L-Leucine => L-Leucyl-tRNA. ATP + L-Leucine + tRNA(Leu) <=> AMP + Diphosphate + L-Leucyl-tRNA (R03657, EC 6.1.1.4). Catalysed by leucyl-tRNA synthetase: leuS (AMD24_00339).
L-Lysine => L-Lysyl-tRNA. ATP + L-Lysine + tRNA(Lys) <=> AMP + Diphosphate + L-Lysyl-tRNA (R03658, EC 6.1.1.6). Catalysed by lysyl-tRNA synthetase, class II: lysS (AMD24_00845).
L-Methionine => L-Methionyl-tRNA. ATP + L-Methionine + tRNA(Met) <=> AMP + Diphosphate + L-Methionyl-tRNA (R03659, EC 6.1.1.10). Catalysed by methionyl-tRNA synthetase: metG (AMD24_00225).
L-Methionyl-tRNA + 10-Formyltetrahydrofolate <=> Tetrahydrofolate + N-Formylmethionyl-tRNA (R03940, EC 2.1.2.9). Catalysed by methionyl-tRNA formyltransferase: fmt (AMD24_00829).
L-Phenylalanine => L-Phenylalanyl-tRNA(Phe). ATP + L-Phenylalanine + tRNA(Phe) <=> AMP + Diphosphate + L-Phenylalanyl-tRNA(Phe) (R03660, EC 6.1.1.20). Catalysed by phenylalanyl-tRNA synthetase alpha chain: pheS (AMD24_00863); phenylalanyl-tRNA synthetase beta chain: pheT (AMD24_00862).
L-Proline => L-Prolyl-tRNA(Pro). ATP + L-Proline + tRNA(Pro) <=> AMP + Diphosphate + L-Prolyl-tRNA(Pro) (R03661, EC 6.1.1.15). Catalysed by prolyl-tRNA synthetase: proS (AMD24_00602).
L-Serine => L-Seryl-tRNA(Ser). ATP + L-Serine + tRNA(Ser) <=> AMP + Diphosphate + L-Seryl-tRNA(Ser) (R03662, EC 6.1.1.11). Catalysed by seryl-tRNA synthetase: serS (AMD24_00666).
L-Threonine => L-Threonyl-tRNA(Thr). ATP + L-Threonine + tRNA(Thr) <=> AMP + Diphosphate + L-Threonyl-tRNA(Thr) (R03663, EC 6.1.1.3). Catalysed by threonyl-tRNA synthetase: thrS (AMD24_00771).
L-Tryptophan => L-Tryptophanyl-tRNA(Trp). ATP + L-Tryptophan + tRNA(Trp) <=> AMP + Diphosphate + L-Tryptophanyl-tRNA(Trp) (R03664, EC 6.1.1.2). Catalysed by tryptophanyl-tRNA synthetase: trpS (AMD24_00573).
L-Valine => L-Valyl-tRNA(Val). ATP + L-Valine + tRNA(Val) <=> AMP + Diphosphate + L-Valyl-tRNA(Val) (R03665, EC 6.1.1.9). Catalysed by valyl-tRNA synthetase: valS (AMD24_00375).
L-Aspartate => L-Aspartyl-tRNA(Asp). tRNA(Asp) + L-Aspartate + ATP <=> L-Aspartyl-tRNA(Asp) + Diphosphate + AMP (R05577, EC 6.1.1.12). Catalysed by aspartyl-tRNA synthetase: aspS (AMD24_00674).
L-Glutamate => L-Glutamyl-tRNA(Glu). tRNA(Glu) + L-Glutamate + ATP <=> L-Glutamyl-tRNA(Glu) + Diphosphate + AMP (R05578, EC 6.1.1.17). Catalysed by glutamyl-tRNA synthetase: gltX1 (AMD24_00668).
L-Serine => L-Seryl-tRNA(Sec). ATP + L-Serine + tRNA(Sec) <=> AMP + Diphosphate + L-Seryl-tRNA(Sec) (R08218, EC 6.1.1.11). Catalysed by seryl-tRNA synthetase: serS.

[Other genes on the map]
AMD24_00012: tRNA-Ala [K14218]
AMD24_00203: tRNA-Ala [K14218]
AMD24_00632: tRNA-Ala [K14218]
AMD24_00200: tRNA-Arg [K14219]
AMD24_00391: tRNA-Arg [K14219]
AMD24_00459: tRNA-Arg [K14219]
AMD24_00596: tRNA-Arg [K14219]
AMD24_00540: tRNA-Asn [K14220]
AMD24_00164: tRNA-Asp [K14221]
AMD24_00217: tRNA-Cys [K14222]
AMD24_00290: tRNA-Gln [K14223]
AMD24_00796: tRNA-Gln [K14223]
AMD24_00839: tRNA-Glu [K14224]
AMD24_00847: tRNA-Glu [K14224]
AMD24_00195: tRNA-Gly [K14225]
AMD24_00300: tRNA-Gly [K14225]
AMD24_00472: tRNA-Gly [K14225]
AMD24_00766: tRNA-His [K14226]
AMD24_00011: tRNA-Ile [K14227]
AMD24_00166: tRNA-Leu [K14228]
AMD24_00284: tRNA-Leu [K14228]
AMD24_00361: tRNA-Leu [K14228]
AMD24_00364: tRNA-Ser [K14228]
AMD24_00543: tRNA-Leu [K14228]
AMD24_00408: tRNA-Lys [K14229]
AMD24_00583: tRNA-Lys [K14229]
AMD24_00190: tRNA-Met [K14230]
AMD24_00398: tRNA-Met [K14230]
AMD24_00651: tRNA-Met [K14230]
AMD24_00007: tRNA-Phe [K14231]
AMD24_00015: tRNA-Pro [K14232]
AMD24_00447: tRNA-Pro [K14232]
AMD24_00700: tRNA-Pro [K14232]
AMD24_00256: tRNA-Ser [K14233]
AMD24_00274: tRNA-Ser [K14233]
AMD24_00542: tRNA-Ser [K14233]
AMD24_00783: tRNA-Ser [K14233]
AMD24_00340: tRNA-Thr [K14234]
AMD24_00718: tRNA-Thr [K14234]
AMD24_00747: tRNA-Thr [K14234]
AMD24_00745: tRNA-Trp [K14235]
AMD24_00362: tRNA-Tyr [K14236]
AMD24_00043: tRNA-Val [K14237]
AMD24_00318: tRNA-Val [K14237]
AMD24_00713: tRNA-Val [K14237]

This pathway is Aminoacyl-tRNA biosynthesis - Candidatus Xiphinematobacter sp. Idaho Grape.
KEGG pathway xii00970
Class: Genetic Information Processing > Translation
